Pathway: Oxidative phosphorylation - Rhizobium esperanzae
KEGG pathway rez00190
Organism: Rhizobium esperanzae (Prokaryotes > Bacteria > Alphaproteobacteria > Rhizobium)
Projected from a reference pathway through KEGG orthologs, so not all of it need apply to this organism.
Class: Metabolism > Energy metabolism

Reactions
  Succinate + Quinone => Fumarate + Hydroquinone. Quinone + Succinate <=> Hydroquinone + Fumarate (R02164, EC 1.3.5.1). Catalysed by succinate dehydrogenase flavoprotein subunit: sdhA (AMJ99_CH04174); succinate dehydrogenase iron-sulfur subunit: sdhB (AMJ99_CH04173); succinate dehydrogenase cytochrome b subunit: sdhC (AMJ99_CH04176); succinate dehydrogenase membrane anchor subunit: sdhD (AMJ99_CH04175).
  Ubiquinone + NADH + H+ => Ubiquinol + NAD+. Ubiquinone + NADH + H+ + 4 H+ <=> Ubiquinol + NAD+ + 4 H+ (R11945, EC 7.1.1.2). Catalysed by NADH-quinone oxidoreductase subunit A: nuoA-1 (AMJ99_CH01710), nuoA-2 (AMJ99_CH03650); NADH-quinone oxidoreductase subunit B: nuoB-2 (AMJ99_CH02707), nuoB-3 (AMJ99_CH03651), nuoB-1 (AMJ99_CH01711); NADH-quinone oxidoreductase subunit C: nuoC-2 (AMJ99_CH03652), nuoC-1 (AMJ99_CH01712); NADH-quinone oxidoreductase subunit D: nuoD-2 (AMJ99_CH03653), nuoD-1 (AMJ99_CH01713); NADH-quinone oxidoreductase subunit E: nuoE-1 (AMJ99_CH01715), AMJ99_CH01717, nuoE-2 (AMJ99_CH03654); NADH-quinone oxidoreductase subunit F: nuoF-1 (AMJ99_CH01716), nuoF-2 (AMJ99_CH03655); NADH-quinone oxidoreductase subunit G: nuoG-2 (AMJ99_CH03656), nuoG-1 (AMJ99_CH01718); NADH-quinone oxidoreductase subunit H: nuoH-2 (AMJ99_CH03659), nuoH-1 (AMJ99_CH01719); NADH-quinone oxidoreductase subunit I: nuoI-2 (AMJ99_CH03658), nuoI-1 (AMJ99_CH01720); NADH-quinone oxidoreductase subunit J: nuoJ-2 (AMJ99_CH03643), nuoJ-1 (AMJ99_CH01721); NADH-quinone oxidoreductase subunit K: nuoK-1 (AMJ99_CH01722), nuoK-2 (AMJ99_CH03644); NADH-quinone oxidoreductase subunit L: nuoL (AMJ99_CH01723); NADH-quinone oxidoreductase subunit M: nuoM-2 (AMJ99_CH03648), nuoM-1 (AMJ99_CH01724); NADH-quinone oxidoreductase subunit N: nuoN-2 (AMJ99_CH03649), nuoN-1 (AMJ99_CH01725).

Other genes on the map
  AMJ99_PB00029: FAD dependent pyridine nucleotide-disulfide oxidoreductase protein [K03885; EC 1.6.5.9]
  AMJ99_PB00163: FAD dependent pyridine nucleotide-disulfide oxidoreductase protein [K03885; EC 1.6.5.9]
  AMJ99_CH02921: FAD dependent pyridine nucleotide-disulfide oxidoreductase protein [K03885; EC 1.6.5.9]
  petA (AMJ99_CH03246): ubiquinol--cytochrome-c reductase iron-sulfur subunit [K00411; EC 7.1.1.8]
  petB (AMJ99_CH03245): cytochrome b [K00412]
  petC (AMJ99_CH03244): cytochrome c1 [K00413]
  ctaB (AMJ99_CH00971): protoheme IX farnesyltransferase [K02257; EC 2.5.1.141]
  cyoD (AMJ99_PC00029): cytochrome o ubiquinol oxidase subunit 4 [K02300]
  AMJ99_CH02770: cytochrome-c oxidase subunit 4 protein [K02277; EC 7.1.1.9]
  AMJ99_CH02771: cytochrome-c oxidase subunit 3 protein [K02276; EC 7.1.1.9]
  AMJ99_CH02772: cytochrome-c oxidase subunit 3 protein [K02276; EC 7.1.1.9]
  ctaE (AMJ99_CH00974): cytochrome-c oxidase subunit 3 [K02276; EC 7.1.1.9]
  AMJ99_PD00185: cytochrome-c oxidase subunit 3 protein [K02276; EC 7.1.1.9]
  coxN (AMJ99_CH02773): cytochrome-c oxidase subunit 1 [K02274; EC 7.1.1.9]
  ctaD (AMJ99_CH00970): cytochrome-c oxidase subunit 1 [K02274; EC 7.1.1.9]
  AMJ99_PD00186: cytochrome-c oxidase subunit 1 protein [K15408; EC 7.1.1.9]
  AMJ99_PD00187: cytochrome-c oxidase subunit 2 protein [K02275; EC 7.1.1.9]
  coxM (AMJ99_CH02774): cytochrome-c oxidase subunit 2 [K02275; EC 7.1.1.9]
  ctaC (AMJ99_CH00969): cytochrome-c oxidase subunit 2 [K02275; EC 7.1.1.9]
  ctaG (AMJ99_CH00973): cytochrome-c oxidase assembly protein CtaG [K02258]
  ctaA (AMJ99_CH01674): heme A synthase [K02259; EC 1.17.99.9]
  fixN-2 (AMJ99_PB00340): cbb3-type cytochrome-c oxidase subunit FixN 2 [K00404; EC 7.1.1.9]
  fixN-1 (AMJ99_PA00132): cbb3-type cytochrome-c oxidase subunit FixN 1 [K00404; EC 7.1.1.9]
  fixO-2 (AMJ99_PB00339): cbb3-type cytochrome-c oxidase subunit FixO 2 [K00405]
  fixO-1 (AMJ99_PA00131): cbb3-type cytochrome-c oxidase subunit FixO 1 [K00405]
  fixQ-2 (AMJ99_PB00338): cbb3-type cytochrome-c oxidase subunit FixQ 2 [K00407]
  fixQ-1 (AMJ99_PA00130): cbb3-type cytochrome-c oxidase subunit FixQ 1 [K00407]
  AMJ99_PD00188: cytochrome-c domain-containing protein [K00406]
  fixP-2 (AMJ99_PB00337): cbb3-type cytochrome-c oxidase subunit FixP 2 [K00406]
  fixP-1 (AMJ99_PA00129): cbb3-type cytochrome-c oxidase subunit FixP 1 [K00406]
  cyoC (AMJ99_PC00030): cytochrome o ubiquinol oxidase subunit 3 [K02299]
  cyoB (AMJ99_PC00031): cytochrome o ubiquinol oxidase subunit 1 [K02298; EC 7.1.1.3]
  cyoA (AMJ99_PC00032): cytochrome o ubiquinol oxidase subunit 2 [K02297; EC 7.1.1.3]
  cydA (AMJ99_PD00242): cytochrome d ubiquinol oxidase subunit 1 [K00425; EC 7.1.1.7]
  cydB (AMJ99_PD00243): cytochrome d ubiquinol oxidase subunit 2 [K00426; EC 7.1.1.7]
  AMJ99_PD00244: Cyd operon protein YbgT-like protein [K00424; EC 7.1.1.7]
  cycM (AMJ99_CH00138): cytochrome-c CycM [K08738]
  AMJ99_CH02775: cytochrome-c class 1 protein [K08738]
  atpA (AMJ99_CH04151): ATP synthase subunit alpha [K02111; EC 7.1.2.2, 7.2.2.1]
  atpD (AMJ99_CH04149): ATP synthase subunit beta [K02112; EC 7.1.2.2, 7.2.2.1]
  atpG (AMJ99_CH04150): ATP synthase subunit gamma [K02115]
  atpH (AMJ99_CH04152): ATP synthase subunit delta [K02113]
  atpC (AMJ99_CH04147): ATP synthase subunit epsilon [K02114]
  atpB (AMJ99_CH00882): ATP synthase subunit A [K02108]
  atpF1 (AMJ99_CH00884): ATP synthase subunit b/b' [K02109]
  atpF (AMJ99_CH00885): ATP synthase subunit B [K02109]
  atpE (AMJ99_CH00883): ATP synthase subunit C [K02110]
  ppa (AMJ99_CH04192): inorganic pyrophosphatase [K01507; EC 3.6.1.1]
  ppk (AMJ99_CH01612): polyphosphate kinase [K00937; EC 2.7.4.1]
  AMJ99_PA00270: polyphosphate kinase 2-related protein [K22468; EC 2.7.4.34]
  AMJ99_CH00519: polyphosphate kinase 2-related protein [K22468; EC 2.7.4.34]

Modules complete in this genome
  Cytochrome c oxidase, cbb3-type (M00156)
  Cytochrome bd ubiquinol oxidase (M00153)
  NADH:quinone oxidoreductase, prokaryotes (M00144)
  Succinate dehydrogenase, prokaryotes (M00149)
  Cytochrome bc1 complex respiratory unit (M00151)
  Cytochrome c oxidase, prokaryotes (M00155)
  Cytochrome o ubiquinol oxidase (M00417)
  F-type ATPase, prokaryotes and chloroplasts (M00157)
